Pathway: Arginine and proline metabolism - Chthonomonas calidirosea
KEGG pathway ccz00330
Organism: Chthonomonas calidirosea (Prokaryotes > Bacteria > Armatimonadota > Chthonomonas)
The steps and any description are KEGG's general ones. This genome's genes are matched to them by orthology.
Class: Metabolism > Amino acid metabolism

[Proline degradation, proline => glutamate (module M00970, complete in this genome)]
1. L-Proline => (S)-1-Pyrroline-5-carboxylate. L-Proline + Quinone <=> (S)-1-Pyrroline-5-carboxylate + Hydroquinone (R01253, EC 1.5.5.2). Catalysed by proline dehydrogenase: CCALI_00367.
2. (S)-1-Pyrroline-5-carboxylate <=> L-Glutamate 5-semialdehyde. L-Glutamate 5-semialdehyde <=> (S)-1-Pyrroline-5-carboxylate + H2O (R03314). Non-enzymatic.
3. L-Glutamate 5-semialdehyde => L-Glutamate. L-Glutamate 5-semialdehyde + NADP+ + H2O <=> L-Glutamate + NADPH + H+ (R13148, EC 1.2.1.88). Catalysed by 1-pyrroline-5-carboxylate dehydrogenase: CCALI_00130.

[Further reactions]
- L-Arginine => L-Ornithine. L-Arginine + 2 H2O <=> L-Ornithine + CO2 + 2 Ammonia (R13308, EC 3.5.3.27). Catalysed by arginine dihydrolase: CCALI_00210.
- Putrescine => 4-Aminobutyraldehyde. Putrescine + 2-Oxoglutarate <=> 4-Aminobutyraldehyde + L-Glutamate (R01155, EC 2.6.1.82). Catalysed by putrescine aminotransferase: CCALI_01419.
- Creatinine <=> Creatine. Creatinine + H2O <=> Creatine (R01884, EC 3.5.2.10). Catalysed by creatinine amidohydrolase: CCALI_01177.
- L-Glutamate 5-semialdehyde => L-Glutamate. L-Glutamate 5-semialdehyde + NAD+ + H2O <=> L-Glutamate + NADH + H+ (R00245, EC 1.2.1.88). Catalysed by 1-pyrroline-5-carboxylate dehydrogenase: CCALI_00130.
- (S)-1-Pyrroline-5-carboxylate => L-Glutamate. (S)-1-Pyrroline-5-carboxylate + NAD+ + 2 H2O <=> L-Glutamate + NADH + H+ (R00707, EC 1.2.1.88). Catalysed by 1-pyrroline-5-carboxylate dehydrogenase: CCALI_00130.
- L-4-Hydroxyglutamate semialdehyde => L-erythro-4-Hydroxyglutamate. L-erythro-4-Hydroxyglutamate + NADH + H+ <=> L-4-Hydroxyglutamate semialdehyde + NAD+ + H2O (R05051, EC 1.2.1.88). Catalysed by 1-pyrroline-5-carboxylate dehydrogenase: CCALI_00130.
- L-erythro-4-Hydroxyglutamate => (4R)-4-Hydroxy-2-oxoglutarate. L-erythro-4-Hydroxyglutamate + 2-Oxoglutarate <=> (4R)-4-Hydroxy-2-oxoglutarate + L-Glutamate (R05052, EC 2.6.1.1). Catalysed by aspartate aminotransferase: CCALI_00816.
- L-1-Pyrroline-3-hydroxy-5-carboxylate => L-erythro-4-Hydroxyglutamate. L-1-Pyrroline-3-hydroxy-5-carboxylate + NAD+ + 2 H2O <=> L-erythro-4-Hydroxyglutamate + NADH + H+ (R04444, EC 1.2.1.88). Catalysed by 1-pyrroline-5-carboxylate dehydrogenase: CCALI_00130.
- L-1-Pyrroline-3-hydroxy-5-carboxylate => L-erythro-4-Hydroxyglutamate. L-1-Pyrroline-3-hydroxy-5-carboxylate + NADP+ + 2 H2O <=> L-erythro-4-Hydroxyglutamate + NADPH + H+ (R04445, EC 1.2.1.88). Catalysed by 1-pyrroline-5-carboxylate dehydrogenase: CCALI_00130.

[Other genes on the map]
- CCALI_00211: TIGR00300 family protein [K28013; EC 4.3.1.12]

[Modules complete in this genome]
- Proline degradation, proline => glutamate (M00970)
